1-deoxy-D-xylulose 5-phosphate biosynthesis in Terribacillus aidingensis

Class: Metabolic intermediate biosynthesis. Proteins placed by automatic annotation (unreviewed entries).

Sub-pathway: 1-deoxy-D-xylulose 5-phosphate from D-glyceraldehyde 3-phosphate and pyruvate
Step 1 of 1: 1-deoxy-D-xylulose-5-phosphate synthase (EC 2.2.1.7). Genes: dxs (SAMN05421503_1826, A0A285NMB2)
  D-glyceraldehyde 3-phosphate + pyruvate + H(+) = 1-deoxy-D-xylulose 5-phosphate + CO2 [RHEA:12605]
